Pyridoxine 5'-phosphate biosynthesis in Sapayoa aenigma

Class: Cofactor biosynthesis. Proteins placed by automatic annotation (unreviewed entries).

Sub-pathway: pyridoxine 5'-phosphate from D-erythrose 4-phosphate
Step 3 of 5: phosphoserine transaminase (EC 2.6.1.52). Genes: Psat1 (SAPAEN_R12907, A0A7K7TDE7)
  O-phospho-L-serine + 2-oxoglutarate = 3-phosphooxypyruvate + L-glutamate [RHEA:14329]
